PlantSEED subsystem: Cyclopropane and cyclopropene fatty acids biosynthesis

Organism: Citrus sinensis. PlantSEED functional roles with their genes and reactions; genes were assigned by protein similarity to curated Arabidopsis enzymes.

Cyclopropane-fatty-acyl-phospholipid synthase (EC 2.1.1.79), plant type
  genes: orange1.1g038410m, orange1.1g035870m, orange1.1g043102m, orange1.1g036521m, orange1.1g002928m, orange1.1g014625m, orange1.1g048309m, orange1.1g024096m, orange1.1g047022m
  S-Adenosyl-L-methionine + Phospholipid-Olefinic-Fatty-Acids <=> S-Adenosyl-homocysteine + H+ + Phospholipid-Cyclopropane-Fatty-Acids
  S-Adenosyl-L-methionine + Oleate <=> S-Adenosyl-homocysteine + H+ + dihydrosterculate

Class: Fatty acids

MetaCyc pathways covered: sterculate biosynthesis; cyclopropane fatty acid (CFA) biosynthesis